MapMan bin: Nucleotide metabolism > pyrimidines > catabolism > alanine aminotransferase (PYD4)
Species: Daucus carota
Database: MapMan bin assignment (PLAZA 5.0)
Identifier: 6.2.4.6
Parent bin: Nucleotide metabolism > pyrimidines > catabolism

Genes assigned to this bin (2):
- DCAR_014252
- DCAR_023985
